Organism: Halomonas caseinilytica. Proteins placed by automatic annotation (unreviewed entries).

Sub-pathway: lipid IV(A) from (3R)-3-hydroxytetradecanoyl-[acyl-carrier-protein] and UDP-N-acetyl-alpha-D-glucosamine
Step 1 of 6: acyl-[acyl-carrier-protein]--UDP-N-acetylglucosamine O-acyltransferase (EC 2.3.1.129). Genes: lpxA (SAMN05192556_102139, A0A1M6QV43)
  a (3R)-hydroxyacyl-[ACP] + UDP-N-acetyl-alpha-D-glucosamine = a UDP-3-O-[(3R)-3-hydroxyacyl]-N-acetyl-alpha-D-glucosamine + holo-[ACP] [RHEA:67812]
Step 2 of 6: UDP-3-O-acyl-N-acetylglucosamine deacetylase (EC 3.5.1.108). Genes: lpxC (SAMN05192556_10768, A0A1M6X8A3)
  a UDP-3-O-[(3R)-3-hydroxyacyl]-N-acetyl-alpha-D-glucosamine + H2O = a UDP-3-O-[(3R)-3-hydroxyacyl]-alpha-D-glucosamine + acetate [RHEA:67816]
Step 4 of 6: UDP-2,3-diacylglucosamine diphosphatase (EC 3.6.1.54). Genes: lpxH (SAMN05192556_101413, A0A1M6NIA6)
  UDP-2-N,3-O-bis[(3R)-3-hydroxytetradecanoyl]-alpha-D-glucosamine + H2O = 2-N,3-O-bis[(3R)-3-hydroxytetradecanoyl]-alpha-D-glucosaminyl 1-phosphate + UMP + 2 H(+) [RHEA:25213]
Step 6 of 6: tetraacyldisaccharide 4'-kinase (EC 2.7.1.130). Genes: lpxK (SAMN05192556_10781, A0A1M6X9R2)
  a lipid A disaccharide + ATP = a lipid IVA + ADP + H(+) [RHEA:67840]

Pathway: lipid IV(A) biosynthesis (glycolipid biosynthesis) in Halomonas caseinilytica.
